MapMan bin: RNA biosynthesis > transcriptional regulation > transcription factor (ELF3)
Species: Solanum lycopersicum
Database: MapMan bin assignment (PLAZA 5.0)
Identifier: 15.5.27
Parent bin: RNA biosynthesis > transcriptional regulation

Genes assigned to this bin (4):
LOC101245619, LOC101267430, LOC101268174, Solyc06g062480.4
